Pathway: Lipoic acid metabolism - Idiomarina loihiensis GSL 199
KEGG pathway ili00785
Organism: Idiomarina loihiensis GSL 199 (Prokaryotes > Bacteria > other Gammaproteobacteria > Idiomarina)
The steps and any description are KEGG's general ones. This genome's genes are matched to them by orthology.
Class: Metabolism > Metabolism of cofactors and vitamins

[Pyruvate oxidation, pyruvate => acetyl-CoA (module M00307, complete in this genome)]
1. Pyruvate + Thiamin diphosphate => 2-(alpha-Hydroxyethyl)thiamine diphosphate. Pyruvate + Thiamin diphosphate <=> 2-(alpha-Hydroxyethyl)thiamine diphosphate + CO2 (R00014, EC 1.2.4.1). Catalysed by pyruvate dehydrogenase E1 component: aceE (K734_02295).
2. 2-(alpha-Hydroxyethyl)thiamine diphosphate + Enzyme N6-(lipoyl)lysine <=> [Dihydrolipoyllysine-residue acetyltransferase] S-acetyldihydrolipoyllysine + Thiamin diphosphate (R03270, EC 1.2.4.1). Catalysed by pyruvate dehydrogenase E1 component: aceE.
3. [Dihydrolipoyllysine-residue acetyltransferase] S-acetyldihydrolipoyllysine => Acetyl-CoA + Enzyme N6-(dihydrolipoyl)lysine. Acetyl-CoA + Enzyme N6-(dihydrolipoyl)lysine <=> CoA + [Dihydrolipoyllysine-residue acetyltransferase] S-acetyldihydrolipoyllysine (R02569, EC 2.3.1.12). Catalysed by pyruvate dehydrogenase E2 component (dihydrolipoyllysine-residue acetyltransferase): K734_02300.
* Alternative to steps 1-3: Pyruvate => Acetyl-CoA. Pyruvate + CoA + NAD+ <=> Acetyl-CoA + CO2 + NADH + H+ (R00209, EC 1.2.1.104). Catalysed by pyruvate dehydrogenase E1 component: aceE; dihydrolipoyl dehydrogenase: K734_02305; pyruvate dehydrogenase E2 component (dihydrolipoyllysine-residue acetyltransferase): K734_02300.
4. Enzyme N6-(dihydrolipoyl)lysine <=> Enzyme N6-(lipoyl)lysine. Enzyme N6-(dihydrolipoyl)lysine + NAD+ <=> Enzyme N6-(lipoyl)lysine + NADH + H+ (R07618, EC 1.8.1.4). Catalysed by dihydrolipoyl dehydrogenase: K734_02305.

[Lipoic acid biosynthesis, plants and bacteria, octanoyl-ACP => dihydrolipoyl-E2/H (module M00881, complete in this genome)]
1. Octanoyl-[acp] => [Lipoyl-carrier protein E2]-N6-octanoyl-L-lysine. Octanoyl-[acp] + Lipoyl-carrier protein E2 <=> [Lipoyl-carrier protein E2]-N6-octanoyl-L-lysine + Acyl-carrier protein (R12427, EC 2.3.1.181). Catalysed by lipoyl(octanoyl) transferase: K734_04820.
2. [Lipoyl-carrier protein E2]-N6-octanoyl-L-lysine => Enzyme N6-(dihydrolipoyl)lysine. [Lipoyl-carrier protein E2]-N6-octanoyl-L-lysine + [Fe-S] cluster scaffold protein carrying a [4Fe-4S]2+ cluster + 2 S-Adenosyl-L-methionine + 2 Reduced [2Fe-2S] ferredoxin + 8 H+ <=> Enzyme N6-(dihydrolipoyl)lysine + [Fe-S] cluster scaffold protein + 2 Hydrogen sulfide + 4 Fe2+ + 2 L-Methionine + 2 5'-Deoxyadenosine + 2 Oxidized [2Fe-2S] ferredoxin (R12423, EC 2.8.1.8). Catalysed by lipoyl synthase: K734_04825.
3. From the substrate of step 1: Octanoyl-[acp] => [Glycine cleavage system H]-N6-octanoyl-L-lysine. Octanoyl-[acp] + Glycine cleavage system H <=> [Glycine cleavage system H]-N6-octanoyl-L-lysine + Acyl-carrier protein (R12428, EC 2.3.1.181). Catalysed by lipoyl(octanoyl) transferase: K734_04820.
4. [Glycine cleavage system H]-N6-octanoyl-L-lysine => Dihydrolipoylprotein. [Glycine cleavage system H]-N6-octanoyl-L-lysine + [Fe-S] cluster scaffold protein carrying a [4Fe-4S]2+ cluster + 2 S-Adenosyl-L-methionine + 2 Reduced [2Fe-2S] ferredoxin + 8 H+ <=> Dihydrolipoylprotein + [Fe-S] cluster scaffold protein + 2 Hydrogen sulfide + 4 Fe2+ + 2 L-Methionine + 2 5'-Deoxyadenosine + 2 Oxidized [2Fe-2S] ferredoxin (R12424, EC 2.8.1.8). Catalysed by lipoyl synthase: K734_04825.

[Glycine cleavage system (module M00621, complete in this genome)]
1. Glycine + Lipoylprotein <=> [Protein]-S8-aminomethyldihydrolipoyllysine + CO2 (R03425, EC 1.4.4.2). Catalysed by glycine cleavage system P protein (glycine dehydrogenase): K734_10540.
2. [Protein]-S8-aminomethyldihydrolipoyllysine + Tetrahydrofolate <=> Dihydrolipoylprotein + 5,10-Methylenetetrahydrofolate + Ammonia (R04125, EC 2.1.2.10). Catalysed by glycine cleavage system T protein (aminomethyltransferase): gcvT (K734_10550).
3. Dihydrolipoylprotein <=> Lipoylprotein. Dihydrolipoylprotein + NAD+ <=> Lipoylprotein + NADH + H+ (R03815, EC 1.8.1.4). Catalysed by dihydrolipoyl dehydrogenase: K734_02305.
4. From the substrate of step 2: Glycine + Tetrahydrofolate => Ammonia + 5,10-Methylenetetrahydrofolate. Glycine + Tetrahydrofolate + NAD+ <=> 5,10-Methylenetetrahydrofolate + Ammonia + CO2 + NADH + H+ (R01221, EC 1.4.1.27). Catalysed by glycine cleavage system P protein (glycine dehydrogenase): K734_10540; dihydrolipoyl dehydrogenase: K734_02305; glycine cleavage system T protein (aminomethyltransferase): gcvT; glycine cleavage system H protein: K734_10545.

[Further reactions]
* Links Enzyme N6-(dihydrolipoyl)lysine + 2-Methylpropanoyl-CoA and [Dihydrolipoyllysine-residue (2-methylpropanoyl)transferase] S-(2-methylpropanoyl)dihydrolipoyllysine. 2-Methylpropanoyl-CoA + Enzyme N6-(dihydrolipoyl)lysine <=> CoA + [Dihydrolipoyllysine-residue (2-methylpropanoyl)transferase] S-(2-methylpropanoyl)dihydrolipoyllysine (R02662, EC 2.3.1.168). Catalysed by 2-oxoisovalerate dehydrogenase E2 component (dihydrolipoyl transacylase): K734_08455.
* Links Enzyme N6-(dihydrolipoyl)lysine + (S)-2-Methylbutanoyl-CoA and [Dihydrolipoyllysine-residue (2-methylpropanoyl)transferase] S-(2-methylbutanoyl)dihydrolipoyllysine. (S)-2-Methylbutanoyl-CoA + Enzyme N6-(dihydrolipoyl)lysine <=> CoA + [Dihydrolipoyllysine-residue (2-methylpropanoyl)transferase] S-(2-methylbutanoyl)dihydrolipoyllysine (R03174, EC 2.3.1.168). Catalysed by 2-oxoisovalerate dehydrogenase E2 component (dihydrolipoyl transacylase): K734_08455.
* Links Enzyme N6-(dihydrolipoyl)lysine + 3-Methylbutanoyl-CoA and [Dihydrolipoyllysine-residue (2-methylpropanoyl)transferase] S-(3-methylbutanoyl)dihydrolipoyllysine. 3-Methylbutanoyl-CoA + Enzyme N6-(dihydrolipoyl)lysine <=> CoA + [Dihydrolipoyllysine-residue (2-methylpropanoyl)transferase] S-(3-methylbutanoyl)dihydrolipoyllysine (R04097, EC 2.3.1.168). Catalysed by 2-oxoisovalerate dehydrogenase E2 component (dihydrolipoyl transacylase): K734_08455.
* 2-Oxoglutarate + Thiamin diphosphate => 3-Carboxy-1-hydroxypropyl-ThPP. 2-Oxoglutarate + Thiamin diphosphate <=> 3-Carboxy-1-hydroxypropyl-ThPP + CO2 (R00621, EC 1.2.4.2). Catalysed by 2-oxoglutarate dehydrogenase E1 component: sucA (K734_07560).
* 3-Carboxy-1-hydroxypropyl-ThPP + Enzyme N6-(lipoyl)lysine <=> [Dihydrolipoyllysine-residue succinyltransferase] S-succinyldihydrolipoyllysine + Thiamin diphosphate (R03316, EC 1.2.4.2). Catalysed by 2-oxoglutarate dehydrogenase E1 component: sucA.
* Links Thiamin diphosphate + 3-Methyl-2-oxobutanoic acid and 2-Methyl-1-hydroxypropyl-ThPP. 3-Methyl-2-oxobutanoic acid + Thiamin diphosphate <=> 2-Methyl-1-hydroxypropyl-ThPP + CO2 (R07599, EC 1.2.4.4). Catalysed by 2-oxoisovalerate dehydrogenase E1 component subunit alpha: K734_08465; 2-oxoisovalerate dehydrogenase E1 component subunit beta: K734_08460; 2-oxoisovalerate dehydrogenase E1 component: K734_00885.
* Links 2-Methyl-1-hydroxypropyl-ThPP + Enzyme N6-(lipoyl)lysine and Thiamin diphosphate + [Dihydrolipoyllysine-residue (2-methylpropanoyl)transferase] S-(2-methylpropanoyl)dihydrolipoyllysine. 2-Methyl-1-hydroxypropyl-ThPP + Enzyme N6-(lipoyl)lysine <=> [Dihydrolipoyllysine-residue (2-methylpropanoyl)transferase] S-(2-methylpropanoyl)dihydrolipoyllysine + Thiamin diphosphate (R07600, EC 1.2.4.4). Catalysed by 2-oxoisovalerate dehydrogenase E1 component subunit alpha: K734_08465; 2-oxoisovalerate dehydrogenase E1 component subunit beta: K734_08460; 2-oxoisovalerate dehydrogenase E1 component: K734_00885.
* Links Thiamin diphosphate + 4-Methyl-2-oxopentanoate and 3-Methyl-1-hydroxybutyl-ThPP. 4-Methyl-2-oxopentanoate + Thiamin diphosphate <=> 3-Methyl-1-hydroxybutyl-ThPP + CO2 (R07601, EC 1.2.4.4). Catalysed by 2-oxoisovalerate dehydrogenase E1 component subunit alpha: K734_08465; 2-oxoisovalerate dehydrogenase E1 component subunit beta: K734_08460; 2-oxoisovalerate dehydrogenase E1 component: K734_00885.
* Links 3-Methyl-1-hydroxybutyl-ThPP + Enzyme N6-(lipoyl)lysine and Thiamin diphosphate + [Dihydrolipoyllysine-residue (2-methylpropanoyl)transferase] S-(3-methylbutanoyl)dihydrolipoyllysine. 3-Methyl-1-hydroxybutyl-ThPP + Enzyme N6-(lipoyl)lysine <=> [Dihydrolipoyllysine-residue (2-methylpropanoyl)transferase] S-(3-methylbutanoyl)dihydrolipoyllysine + Thiamin diphosphate (R07602, EC 1.2.4.4). Catalysed by 2-oxoisovalerate dehydrogenase E1 component subunit alpha: K734_08465; 2-oxoisovalerate dehydrogenase E1 component subunit beta: K734_08460; 2-oxoisovalerate dehydrogenase E1 component: K734_00885.
* Links Thiamin diphosphate + (S)-3-Methyl-2-oxopentanoic acid and 2-Methyl-1-hydroxybutyl-ThPP. (S)-3-Methyl-2-oxopentanoic acid + Thiamin diphosphate <=> 2-Methyl-1-hydroxybutyl-ThPP + CO2 (R07603, EC 1.2.4.4). Catalysed by 2-oxoisovalerate dehydrogenase E1 component subunit alpha: K734_08465; 2-oxoisovalerate dehydrogenase E1 component subunit beta: K734_08460; 2-oxoisovalerate dehydrogenase E1 component: K734_00885.
* Links 2-Methyl-1-hydroxybutyl-ThPP + Enzyme N6-(lipoyl)lysine and Thiamin diphosphate + [Dihydrolipoyllysine-residue (2-methylpropanoyl)transferase] S-(2-methylbutanoyl)dihydrolipoyllysine. 2-Methyl-1-hydroxybutyl-ThPP + Enzyme N6-(lipoyl)lysine <=> [Dihydrolipoyllysine-residue (2-methylpropanoyl)transferase] S-(2-methylbutanoyl)dihydrolipoyllysine + Thiamin diphosphate (R07604, EC 1.2.4.4). Catalysed by 2-oxoisovalerate dehydrogenase E1 component subunit alpha: K734_08465; 2-oxoisovalerate dehydrogenase E1 component subunit beta: K734_08460; 2-oxoisovalerate dehydrogenase E1 component: K734_00885.
* [Dihydrolipoyllysine-residue succinyltransferase] S-glutaryldihydrolipoyllysine => Enzyme N6-(dihydrolipoyl)lysine + Glutaryl-CoA. Glutaryl-CoA + Enzyme N6-(dihydrolipoyl)lysine <=> CoA + [Dihydrolipoyllysine-residue succinyltransferase] S-glutaryldihydrolipoyllysine (R02571, EC 2.3.1.61). Catalysed by 2-oxoglutarate dehydrogenase E2 component (dihydrolipoamide succinyltransferase): K734_07555.
* [Dihydrolipoyllysine-residue succinyltransferase] S-succinyldihydrolipoyllysine => Succinyl-CoA + Enzyme N6-(dihydrolipoyl)lysine. Succinyl-CoA + Enzyme N6-(dihydrolipoyl)lysine <=> CoA + [Dihydrolipoyllysine-residue succinyltransferase] S-succinyldihydrolipoyllysine (R02570, EC 2.3.1.61). Catalysed by 2-oxoglutarate dehydrogenase E2 component (dihydrolipoamide succinyltransferase): K734_07555.
* (R)-Lipoate => Lipoyl-AMP. ATP + (R)-Lipoate <=> Diphosphate + Lipoyl-AMP (R07770, EC 6.3.1.20). Catalysed by lipoate---protein ligase: K734_01505.
* Octanoic acid => [Lipoyl-carrier protein E2]-N6-octanoyl-L-lysine. ATP + Octanoic acid + Lipoyl-carrier protein E2 <=> [Lipoyl-carrier protein E2]-N6-octanoyl-L-lysine + AMP + Diphosphate (R12429, EC 6.3.1.20). Catalysed by lipoate---protein ligase: K734_01505.
* (R)-Lipoate => Lipoylprotein. ATP + (R)-Lipoate + Glycine cleavage system H <=> Lipoylprotein + AMP + Diphosphate (R12433, EC 6.3.1.20). Catalysed by lipoate---protein ligase: K734_01505.
* Dihydrolipoate => Dihydrolipoyl-AMP. ATP + Dihydrolipoate <=> Dihydrolipoyl-AMP + Diphosphate (R12434). Catalysed by lipoate---protein ligase: K734_01505.
* (R)-Lipoate => Enzyme N6-(lipoyl)lysine. ATP + (R)-Lipoate + Lipoyl-carrier protein E2 <=> Enzyme N6-(lipoyl)lysine + AMP + Diphosphate (R12449, EC 6.3.1.20). Catalysed by lipoate---protein ligase: K734_01505.

[Modules complete in this genome]
* Glycine cleavage system (M00621)
* Pyruvate oxidation, pyruvate => acetyl-CoA (M00307)
* Lipoic acid biosynthesis, plants and bacteria, octanoyl-ACP => dihydrolipoyl-E2/H (M00881)
